traumatin and (Z)-3-hexen-1-yl acetate biosynthesis

Organism: Linum usitatissimum
Source: FlaxCyc enzyme list, placed on PMN pathways by enzyme name (computationally predicted pathway/genome database)

Identifier: PWY-5410
Synonyms: 13-lipoxygenase and 13-hydroperoxide lyase pathway; 13-LOX and 13-HPL pathway
Pathway class: Fatty Acid Derivative Biosynthesis
Evidence in the reference record: experimental
References: PMID 1221977, 11828481, 7567995, 9701595

Summary (from the reference record of this pathway):
Lipoxygenases (LOX) are ubiquitous enzymes in eukaryotes. Depending on the positional specificities, they are further classified as 9-LOX and 13-LOX, converting poly unsaturated fatty acids to 9-hydroperoxides and 13-hydroperoxides, respectively. In plants, most reported LOXs are 13-LOXs, which is important in the biosynthesis of the plant hormone jasmonic acid (jasmonic acid biosynthesis). The hydroperoxide intermediates can be converted to aldehydes and oxoacids by hydroperoxide lyases (HPL). HPLs are divided into two groups, 9-HPL and 13-HPL, depending on their substrate preferences, either being 9-hydroperoxides, or 13-hydroperoxides. 13-HPL activity has been detected in many plants. It leads to the biosynthesis of the regulatory molecule traumatin (12-oxo-trans-10-dodecenoate). In addition, the aldehydes and alcohols produced by 13-HPL give the flavors and tastes to plants, such as the cucumber odor.

Reaction steps:
1. dioxygen + α-linolenate => 13(S)-HPOTE (EC 1.13.11.12; RXN-1321)
   enzyme: linolenate 13S-lipoxygenase, encoded by LUS10002545.G, LUS10002547.G, LUS10012570.G, LUS10027379.G, LUS10041646.G, LUS10032087.G, LUS10031809.G, LUS10031810.G, LUS10015666.G, LUS10008113.G, LUS10035232.G, LUS10013151.G, LUS10006429.G, LUS10039094.G, LUS10031236.G, LUS10031237.G, LUS10031238.G, LUS10031239.G
2. 13(S)-HPOTE => (9Z)-12-oxo-dodec-9-enoate + (Z)-3-hexanal (EC 4.2.1.M19, 4.2.1.M17; RXN-1345)
   enzyme: 13-HPOTE lyase, encoded by LUS10031540.G, LUS10030029.G, LUS10030032.G, LUS10030033.G, LUS10035294.G, LUS10035289.G, LUS10035290.G, LUS10035291.G, LUS10035295.G, LUS10015138.G
3. (Z)-3-hexanal => (E)-2-hexenal (RXN-1346; spontaneous)
4. (E)-2-hexenal + NADPH + H+ => (E)-2-hexenol + NADP+ (EC 1.1.1.2; RXN-12299)
   enzyme: trans-2-hexenal reductase, encoded by LUS10024353.G, LUS10024354.G, LUS10034047.G, LUS10034048.G, LUS10012652.G, LUS10010673.G, LUS10033745.G, LUS10020265.G, LUS10021491.G, LUS10021931.G, LUS10027216.G, LUS10029937.G, LUS10032525.G, LUS10002628.G, LUS10031739.G, LUS10004471.G, LUS10010884.G, LUS10010885.G, LUS10031162.G
5. (Z)-3-hexanal + NADH + H+ => (Z)-hex-3-en-ol + NAD+ (RXN-1347)
   no enzyme is linked to this step in the database
   follows step 2
6. acetyl-CoA + (Z)-hex-3-en-ol => (3Z)-hex-3-en-1-yl acetate + coenzyme A (EC 2.3.1.195; RXN-11852)
   no enzyme is linked to this step in the database
7. linoleate + dioxygen => (13S)-HPODE (EC 1.13.11.12; LIPOXYGENASE-RXN)
   enzyme: linoleate 13S-lipoxygenase, encoded by LUS10002545.G, LUS10002547.G, LUS10012570.G, LUS10027379.G, LUS10041646.G, LUS10032087.G, LUS10031809.G, LUS10031810.G, LUS10015666.G, LUS10008113.G, LUS10035232.G, LUS10013151.G, LUS10006429.G, LUS10039094.G, LUS10031236.G, LUS10031237.G, LUS10031238.G, LUS10031239.G
8. (13S)-HPODE => (9Z)-12-oxo-dodec-9-enoate + 1-hexanal (EC 4.2.1.M19, 4.2.1.M17; HYDROHEX-RXN)
   enzyme: 13-HPODE lyase, encoded by LUS10031540.G, LUS10030029.G, LUS10030032.G, LUS10030033.G, LUS10035294.G, LUS10035289.G, LUS10035290.G, LUS10035291.G, LUS10035295.G, LUS10015138.G
9. (9Z)-12-oxo-dodec-9-enoate => traumatin (RXN-1349)
   no enzyme is linked to this step in the database
   follows step 2

Genes (47): LUS10002545.G, LUS10002547.G, LUS10012570.G, LUS10027379.G, LUS10041646.G, LUS10032087.G, LUS10031809.G, LUS10031810.G, LUS10015666.G, LUS10008113.G, LUS10035232.G, LUS10013151.G, LUS10006429.G, LUS10039094.G, LUS10031236.G, LUS10031237.G, LUS10031238.G, LUS10031239.G, LUS10031540.G, LUS10030029.G, LUS10030032.G, LUS10030033.G, LUS10035294.G, LUS10035289.G, LUS10035290.G, LUS10035291.G, LUS10035295.G, LUS10015138.G, LUS10024353.G, LUS10024354.G, LUS10034047.G, LUS10034048.G, LUS10012652.G, LUS10010673.G, LUS10033745.G, LUS10020265.G, LUS10021491.G, LUS10021931.G, LUS10027216.G, LUS10029937.G, LUS10032525.G, LUS10002628.G, LUS10031739.G, LUS10004471.G, LUS10010884.G, LUS10010885.G, LUS10031162.G
